Dimethylallyl diphosphate biosynthesis in Waltera intestinalis

Class: Isoprenoid biosynthesis. Proteins placed by automatic annotation (unreviewed entries).

Sub-pathway: dimethylallyl diphosphate from (2E)-4-hydroxy-3-methylbutenyl diphosphate
Step 1 of 1: 4-hydroxy-3-methylbut-2-enyl diphosphate reductase (EC 1.17.7.4). Genes: ispH (FYJ59_03055, A0A6L5YHU7)
  dimethylallyl diphosphate + 2 oxidized [2Fe-2S]-[ferredoxin] + H2O = (2E)-4-hydroxy-3-methylbut-2-enyl diphosphate + 2 reduced [2Fe-2S]-[ferredoxin] + 2 H(+) [RHEA:24825]
  isopentenyl diphosphate + 2 oxidized [2Fe-2S]-[ferredoxin] + H2O = (2E)-4-hydroxy-3-methylbut-2-enyl diphosphate + 2 reduced [2Fe-2S]-[ferredoxin] + 2 H(+) [RHEA:24488]
